Protoporphyrin-IX biosynthesis in Heliomicrobium undosum

Class: Porphyrin-containing compound metabolism. Proteins placed by automatic annotation (unreviewed entries).

Sub-pathway: 5-aminolevulinate from L-glutamyl-tRNA(Glu)
Step 1 of 2: glutamyl-tRNA reductase (EC 1.2.1.70). Genes: hemA (GTO91_03855, A0A845KYY6), hemA (GTO91_06275, A0A845L3W9)
  (S)-4-amino-5-oxopentanoate + tRNA(Glu) + NADP(+) = L-glutamyl-tRNA(Glu) + NADPH + H(+) [RHEA:12344]
Step 2 of 2: glutamate-1-semialdehyde 2,1-aminomutase (EC 5.4.3.8). Genes: hemL (GTO91_03895, A0A845L7F1)
  (S)-4-amino-5-oxopentanoate = 5-aminolevulinate [RHEA:14265]

Sub-pathway: coproporphyrinogen-III from 5-aminolevulinate
Step 1 of 4: porphobilinogen synthase (EC 4.2.1.24). Genes: hemB (GTO91_03875, A0A845KYD1)
  2 5-aminolevulinate = porphobilinogen + 2 H2O + H(+) [RHEA:24064]
